Nitrate reduction (assimilation) in Rathayibacter caricis DSM 15933

Class: Nitrogen metabolism. Proteins placed by automatic annotation (unreviewed entries).

Member: assimilatory sulfite reductase (ferredoxin) (EC 1.8.7.1). Genes: C1I63_00060 (A0A2T4UPE5)
  hydrogen sulfide + 6 oxidized [2Fe-2S]-[ferredoxin] + 3 H2O = sulfite + 6 reduced [2Fe-2S]-[ferredoxin] + 7 H(+) [RHEA:23132]
